Cytoskeleton organisation > endoplasmic reticulum-cytoskeleton-plasma membrane interface > contact site protein (VAP27)
Daucus carota, MapMan bin assignment (PLAZA 5.0)

Identifier: 20.7.1
Parent bin: Cytoskeleton organisation > endoplasmic reticulum-cytoskeleton-plasma membrane interface

Genes assigned to this bin (11):
DCAR_000652, DCAR_003292, DCAR_004593, DCAR_004949, DCAR_005579, DCAR_006828, DCAR_009442, DCAR_012737, DCAR_024763, DCAR_025099, DCAR_031514
